# Ribosome - Schaalia meyeri
KEGG pathway amy03010
Organism: Schaalia meyeri (Prokaryotes > Bacteria > Actinomycetota > Schaalia)
Projected from a reference pathway through KEGG orthologs, so not all of it need apply to this organism.
Class: Genetic Information Processing > Translation

Genes:
* ADJ76_01805: 16S ribosomal RNA [K01977]
* ADJ76_03535: 16S ribosomal RNA [K01977]
* ADJ76_05880: 16S ribosomal RNA [K01977]
* ADJ76_01810: 23S ribosomal RNA [K01980]
* ADJ76_03530: 23S ribosomal RNA [K01980]
* ADJ76_05875: 23S ribosomal RNA [K01980]
* ADJ76_01815: 5S ribosomal RNA [K01985]
* ADJ76_03525: 5S ribosomal RNA [K01985]
* ADJ76_05870: 5S ribosomal RNA [K01985]
* rpsA (ADJ76_02905): 30S ribosomal protein S1 [K02945]
* ADJ76_03725: 30S ribosomal protein S2 [K02967]
* ADJ76_00365: 30S ribosomal protein S3 [K02982]
* ADJ76_02830: 30S ribosomal protein S4 [K02986]
* ADJ76_00420: 30S ribosomal protein S5 [K02988]
* ADJ76_07590: 30S ribosomal protein S6 [K02990]
* ADJ76_00315: 30S ribosomal protein S7 [K02992]
* ADJ76_00405: 30S ribosomal protein S8 [K02994]
* ADJ76_00500: 30S ribosomal protein S9 [K02996]
* ADJ76_00330: 30S ribosomal protein S10 [K02946]
* ADJ76_00465: 30S ribosomal protein S11 [K02948]
* ADJ76_00310: 30S ribosomal protein S12 [K02950]
* ADJ76_00460: 30S ribosomal protein S13 [K02952]
* rpsN (ADJ76_00400): 30S ribosomal protein S14 [K02954]
* ADJ76_01890: 30S ribosomal protein S15 [K02956]
* ADJ76_03790: 30S ribosomal protein S16 [K02959]
* ADJ76_00380: 30S ribosomal protein S17 [K02961]
* ADJ76_07600: 30S ribosomal protein S18 [K02963]
* ADJ76_00355: 30S ribosomal protein S19 [K02965]
* ADJ76_04340: 30S ribosomal protein S20 [K02968]
* ADJ76_06010: 50S ribosomal protein L1 [K02863]
* ADJ76_00350: 50S ribosomal protein L2 [K02886]
* ADJ76_00335: 50S ribosomal protein L3 [K02906]
* ADJ76_00340: 50S ribosomal protein L4 [K02926]
* ADJ76_00395: 50S ribosomal protein L5 [K02931]
* ADJ76_00410: 50S ribosomal protein L6 [K02933]
* ADJ76_07605: 50S ribosomal protein L9 [K02939]
* ADJ76_05980: 50S ribosomal protein L10 [K02864]
* ADJ76_06015: 50S ribosomal protein L11 [K02867]
* ADJ76_05975: 50S ribosomal protein L7 [K02935]
* ADJ76_00495: 50S ribosomal protein L13 [K02871]
* ADJ76_00385: 50S ribosomal protein L14 [K02874]
* ADJ76_00430: 50S ribosomal protein L15 [K02876]
* ADJ76_00370: 50S ribosomal protein L16 [K02878]
* ADJ76_00475: 50S ribosomal protein L17 [K02879]
* ADJ76_00415: 50S ribosomal protein L18 [K02881]
* rplS (ADJ76_03770): 50S ribosomal protein L19 [K02884]
* ADJ76_02185: 50S ribosomal protein L20 [K02887]
* ADJ76_02290: 50S ribosomal protein L21 [K02888]
* ADJ76_00360: 50S ribosomal protein L22 [K02890]
* ADJ76_00345: 50S ribosomal protein L23 [K02892]
* ADJ76_00390: ribosomal protein L24 [K02895]
* ADJ76_05520: 50S ribosomal protein L25 [K02897]
* ADJ76_02295: 50S ribosomal protein L27 [K02899]
* ADJ76_02210: 50S ribosomal protein L28 [K02902]
* ADJ76_00375: 50S ribosomal protein L29 [K02904]
* ADJ76_00425: 50S ribosomal protein L30 [K02907]
* ADJ76_04225: 50S ribosomal protein L31 [K02909]
* ADJ76_04005: 50S ribosomal protein L32 [K02911]
* ADJ76_06105: 50S ribosomal protein L33 [K02913]
* ADJ76_07710: 50S ribosomal protein L34 [K02914]
* ADJ76_02180: 50S ribosomal protein L35 [K02916]
* rpmJ (ADJ76_00455): 50S ribosomal protein L36 [K02919]
